Organism: Saccharothrix australiensis. Proteins placed by automatic annotation (unreviewed entries).

Member: D-alanine--D-alanine ligase (EC 6.3.2.4). Genes: ddl (C8E97_0322, A0A495VTU4), ddl (C8E97_5824, A0A495W7P6), ddl (C8E97_5237, A0A495W9Q6)
  2 D-alanine + ATP = D-alanyl-D-alanine + ADP + phosphate + H(+) [RHEA:11224]
Member: UDP-N-acetylmuramate dehydrogenase (EC 1.3.1.98). Genes: murB (C8E97_6667, A0A495WAX1)
  UDP-N-acetyl-alpha-D-muramate + NADP(+) = UDP-N-acetyl-3-O-(1-carboxyvinyl)-alpha-D-glucosamine + NADPH + H(+) [RHEA:12248]
Member: glutamate racemase (EC 5.1.1.3). Genes: murI (C8E97_1441, A0A495VU33)
  L-glutamate = D-glutamate [RHEA:12813]
Member: UDP-N-acetylmuramoyl-L-alanine--D-glutamate ligase (EC 6.3.2.9). Genes: murD (C8E97_5602, A0A495W5Z9)
  UDP-N-acetyl-alpha-D-muramoyl-L-alanine + D-glutamate + ATP = UDP-N-acetyl-alpha-D-muramoyl-L-alanyl-D-glutamate + ADP + phosphate + H(+) [RHEA:16429]
Member: UDP-N-acetylglucosamine 1-carboxyvinyltransferase (EC 2.5.1.7). Genes: murA (C8E97_5988, A0A495W855)
  phosphoenolpyruvate + UDP-N-acetyl-alpha-D-glucosamine = UDP-N-acetyl-3-O-(1-carboxyvinyl)-alpha-D-glucosamine + phosphate [RHEA:18681]
Member: UDP-N-acetylmuramate--L-alanine ligase (EC 6.3.2.8). Genes: murC (C8E97_5595, A0A495W5G0)
  UDP-N-acetyl-alpha-D-muramate + L-alanine + ATP = UDP-N-acetyl-alpha-D-muramoyl-L-alanine + ADP + phosphate + H(+) [RHEA:23372]
Member: UDP-N-acetylmuramoyl-L-alanyl-D-glutamate--2,6-diaminopimelate ligase (EC 6.3.2.13). Genes: murE (C8E97_5605, A0A495W5H0)
  UDP-N-acetyl-alpha-D-muramoyl-L-alanyl-D-glutamate + meso-2,6-diaminopimelate + ATP = UDP-N-acetyl-alpha-D-muramoyl-L-alanyl-gamma-D-glutamyl-meso-2,6-diaminopimelate + ADP + phosphate + H(+) [RHEA:23676]
Member: UDP-N-acetylmuramoyl-tripeptide--D-alanyl-D-alanine ligase (EC 6.3.2.10). Genes: murF (C8E97_5604, A0A495W5C0)
  D-alanyl-D-alanine + UDP-N-acetyl-alpha-D-muramoyl-L-alanyl-gamma-D-glutamyl-meso-2,6-diaminopimelate + ATP = UDP-N-acetyl-alpha-D-muramoyl-L-alanyl-gamma-D-glutamyl-meso-2,6-diaminopimeloyl-D-alanyl-D-alanine + ADP + phosphate + H(+) [RHEA:28374]
Member: phospho-N-acetylmuramoyl-pentapeptide-transferase (EC 2.7.8.13). Genes: mraY (C8E97_5603, A0A495W733)
  UDP-N-acetyl-alpha-D-muramoyl-L-alanyl-gamma-D-glutamyl-meso-2,6-diaminopimeloyl-D-alanyl-D-alanine + di-trans,octa-cis-undecaprenyl phosphate = di-trans,octa-cis-undecaprenyl diphospho-N-acetyl-alpha-D-muramoyl-L-alanyl-D-glutamyl-meso-2,6-diaminopimeloyl-D-alanyl-D-alanine + UMP [RHEA:28386]
Member: undecaprenyldiphospho-muramoylpentapeptide beta-N-acetylglucosaminyltransferase (EC 2.4.1.227). Genes: murG (C8E97_5596, A0A495W8B8)
  di-trans,octa-cis-undecaprenyl diphospho-N-acetyl-alpha-D-muramoyl-L-alanyl-D-glutamyl-meso-2,6-diaminopimeloyl-D-alanyl-D-alanine + UDP-N-acetyl-alpha-D-glucosamine = di-trans,octa-cis-undecaprenyl diphospho-[N-acetyl-alpha-D-glucosaminyl-(1->4)]-N-acetyl-alpha-D-muramoyl-L-alanyl-D-glutamyl-meso-2,6-diaminopimeloyl-D-alanyl-D-alanine + UDP + H(+) [RHEA:31227]
Member: lipid II isoglutaminyl synthase (glutamine-hydrolyzing) (EC 6.3.5.13); glutaminase (EC 3.5.1.2). Genes: gatD (C8E97_1465, A0A495VUR6)
  beta-D-GlcNAc-(1->4)-Mur2Ac(oyl-L-Ala-gamma-D-Glu-L-Lys-D-Ala-D-Ala)-di-trans,octa-cis-undecaprenyl diphosphate + L-glutamine + ATP + H2O = beta-D-GlcNAc-(1->4)-Mur2Ac(oyl-L-Ala-D-isoglutaminyl-L-Lys-D-Ala-D-Ala)-di-trans,octa-cis-undecaprenyl diphosphate + L-glutamate + ADP + phosphate + H(+) [RHEA:57928]
  L-glutamine + H2O = L-glutamate + NH4(+) [RHEA:15889]
Member: lipid II isoglutaminyl synthase (glutamine-hydrolyzing) (EC 6.3.5.13). Genes: murT (C8E97_1466, A0A495VX23)
  beta-D-GlcNAc-(1->4)-Mur2Ac(oyl-L-Ala-gamma-D-Glu-L-Lys-D-Ala-D-Ala)-di-trans,octa-cis-undecaprenyl diphosphate + L-glutamine + ATP + H2O = beta-D-GlcNAc-(1->4)-Mur2Ac(oyl-L-Ala-D-isoglutaminyl-L-Lys-D-Ala-D-Ala)-di-trans,octa-cis-undecaprenyl diphosphate + L-glutamate + ADP + phosphate + H(+) [RHEA:57928]
  beta-D-GlcNAc-(1->4)-Mur2Ac(oyl-L-Ala-gamma-D-O-P-Glu-L-Lys-D-Ala-D-Ala)-di-trans,octa-cis-undecaprenyl diphosphate + NH4(+) = beta-D-GlcNAc-(1->4)-Mur2Ac(oyl-L-Ala-D-isoglutaminyl-L-Lys-D-Ala-D-Ala)-di-trans,octa-cis-undecaprenyl diphosphate + phosphate + H(+) [RHEA:57932]
  beta-D-GlcNAc-(1->4)-Mur2Ac(oyl-L-Ala-gamma-D-Glu-L-Lys-D-Ala-D-Ala)-di-trans,octa-cis-undecaprenyl diphosphate + ATP = beta-D-GlcNAc-(1->4)-Mur2Ac(oyl-L-Ala-gamma-D-O-P-Glu-L-Lys-D-Ala-D-Ala)-di-trans,octa-cis-undecaprenyl diphosphate + ADP [RHEA:59488]
Other members. Genes: C8E97_1496 (A0A495VUU3), C8E97_1104 (A0A495VVQ5), C8E97_6664 (A0A495W8B7)

Pathway: peptidoglycan biosynthesis (cell wall biogenesis) in Saccharothrix australiensis.
